MapMan bin: Lipid metabolism > lipid degradation > phospholipase activities > phospholipase D activities > phospholipase D (PLD-delta)
Species: Triticum dicoccoides
Database: MapMan bin assignment (PLAZA 5.0)
Identifier: 5.7.2.4.3
Parent bin: Lipid metabolism > lipid degradation > phospholipase activities > phospholipase D activities

Genes assigned to this bin (2):
- LOC119302716 (phospholipase D delta-like)
- LOC119311395 (phospholipase D delta-like)
